MapMan bin: RNA processing > RNA surveillance > exosome complex > associated co-factor activities > SUPERKILLER (SKI) regulation complex > RNA helicase component SKI2
Species: Helianthus annuus
Database: MapMan bin assignment (PLAZA 5.0)
Identifier: 16.4.1.2.6.1
Parent bin: RNA processing > RNA surveillance > exosome complex > associated co-factor activities > SUPERKILLER (SKI) regulation complex

Genes assigned to this bin (1):
- HanXRQChr10g0294221
